Pathway: Lysosome - Alosa sapidissima (American shad)
KEGG pathway asad04142
Organism: Alosa sapidissima (American shad) (Eukaryotes > Animals > Fishes > other Teleostei)
The steps and any description are KEGG's general ones. This genome's genes are matched to them by orthology.
Class: Cellular Processes > Transport and catabolism

Lysosomes are membrane-delimited organelles in animal cells serving as the cell's main digestive compartment to which all sorts of macromolecules are delivered for degradation. They contain more than 40 hydrolases in an acidic environment (pH of about 5). After synthesis in the ER, lysosomal enzymes are decorated with mannose-6-phosphate residues, which are recognized by mannose-6-phosphate receptors in the trans-Golgi network. They are packaged into clathrin-coated vesicles and are transported to late endosomes. Substances for digestion are acquired by the lysosomes via a series of processes including endocytosis, phagocytosis, and autophagy.

## Genes
  pikfyve (121698182): (RefSeq) 1-phosphatidylinositol 3-phosphate 5-kinase isoform X1 [K00921; EC 2.7.1.150]
  lipf (121700515): (RefSeq) gastric triacylglycerol lipase [K01052; EC 3.1.1.13]
  ppt1 (121695324): (RefSeq) palmitoyl-protein thioesterase 1 [K01074; EC 3.1.2.22]
  ppt2b (121695902): (RefSeq) lysosomal thioesterase PPT2 isoform X1 [K01074; EC 3.1.2.22]
  121720976: lysosomal thioesterase PPT2-A-like [K01074; EC 3.1.2.22]
  121720977: lysosomal thioesterase PPT2-like isoform X1 [K01074; EC 3.1.2.22]
  nagpa (121719964): (RefSeq) N-acetylglucosamine-1-phosphodiester alpha-N-acetylglucosaminidase [K01125; EC 3.1.4.45]
  galns (121681534): (RefSeq) N-acetylgalactosamine-6-sulfatase isoform X1 [K01132; EC 3.1.6.4]
  arsa (121723759): (RefSeq) arylsulfatase A [K01134; EC 3.1.6.8]
  arsb (121679637): (RefSeq) arylsulfatase B [K01135; EC 3.1.6.12]
  ids (121694408): (RefSeq) iduronate 2-sulfatase [K01136; EC 3.1.6.13]
  gnsb (121679772): (RefSeq) glucosamine (N-acetyl)-6-sulfatase (Sanfilippo disease IIID), b [K01137; EC 3.1.6.14]
  gnsa (121697091): (RefSeq) N-acetylglucosamine-6-sulfatase [K01137; EC 3.1.6.14]
  121677716: deoxyribonuclease-2-beta-like [K01158; EC 3.1.22.1]
  121677864: deoxyribonuclease-2-beta-like isoform X1 [K01158; EC 3.1.22.1]
  121716016: deoxyribonuclease-2-alpha-like [K01158; EC 3.1.22.1]
  dnase2 (121721020): (RefSeq) deoxyribonuclease-2-alpha isoform X1 [K01158; EC 3.1.22.1]
  neu1 (121695418): (RefSeq) sialidase-1 [K01186; EC 3.2.1.18]
  gla (121694699): (RefSeq) alpha-galactosidase A [K01189; EC 3.2.1.22]
  manba (121693169): (RefSeq) beta-mannosidase [K01192; EC 3.2.1.25]
  gusb (121708820): (RefSeq) beta-glucuronidase isoform X1 [K01195; EC 3.2.1.31]
  121697873: hyaluronidase PH-20-like [K01197; EC 3.2.1.35]
  hyal2b (121706503): (RefSeq) hyaluronidase-2 [K01197; EC 3.2.1.35]
  hyal2a (121707902): (RefSeq) hyaluronidase-2 [K01197; EC 3.2.1.35]
  hyal1 (121707903): (RefSeq) hyaluronidase-1 [K01197; EC 3.2.1.35]
  si:dkey-72l14.3 (121713319): (RefSeq) glyco_hydro_56 domain-containing protein [K01197; EC 3.2.1.35]
  hyal3 (121713867): (RefSeq) hyaluronidase-3 isoform X1 [K01197; EC 3.2.1.35]
  hyal6 (121723499): (RefSeq) hyaluronoglucosaminidase 6 [K01197; EC 3.2.1.35]
  hyal4 (121723502): hyaluronidase-4 [K01197; EC 3.2.1.35]
  121724194: hyaluronidase-5-like [K01197; EC 3.2.1.35]
  121724265: hyaluronidase-5-like [K01197; EC 3.2.1.35]
  121724308: hyaluronidase PH-20-like [K01197; EC 3.2.1.35]
  gba1 (121720128): (RefSeq) lysosomal acid glucosylceramidase isoform X1 [K01201; EC 3.2.1.45]
  galcb (121693363): (RefSeq) galactocerebrosidase [K01202; EC 3.2.1.46]
  121711863: galactocerebrosidase-like [K01202; EC 3.2.1.46]
  121712359: alpha-N-acetylgalactosaminidase-like isoform X1 [K01204; EC 3.2.1.49]
  121721217: alpha-N-acetylgalactosaminidase-like [K01204; EC 3.2.1.49]
  naglu (121699853): (RefSeq) alpha-N-acetylglucosaminidase [K01205; EC 3.2.1.50]
  fuca2 (121693268): (RefSeq) plasma alpha-L-fucosidase [K01206; EC 3.2.1.51]
  121696043: tissue alpha-L-fucosidase-like [K01206; EC 3.2.1.51]
  idua (121715401): (RefSeq) alpha-L-iduronidase isoform X1 [K01217; EC 3.2.1.76]
  ctsc (121683344): (RefSeq) dipeptidyl peptidase 1 [K01275; EC 3.4.14.1]
  tpp1 (121692677): (RefSeq) tripeptidyl-peptidase 1 [K01279; EC 3.4.14.9]
  ctsba (121693149): (RefSeq) cathepsin B [K01363; EC 3.4.22.1]
  121711395: cathepsin B-like [K01363; EC 3.4.22.1]
  cts12 (121678127): (RefSeq) procathepsin L [K01365; EC 3.4.22.15]
  121680064: procathepsin L-like isoform X1 [K01365; EC 3.4.22.15]
  121692980: procathepsin L-like [K01365; EC 3.4.22.15]
  121692981: procathepsin L-like isoform X1 [K01365; EC 3.4.22.15]
  121692982: procathepsin L-like [K01365; EC 3.4.22.15]
  121693597: procathepsin L-like [K01365; EC 3.4.22.15]
  ctsla (121715305): (RefSeq) cathepsin La [K01365; EC 3.4.22.15]
  121721493: procathepsin L-like [K01365; EC 3.4.22.15]
  121721502: procathepsin L-like [K01365; EC 3.4.22.15]
  ctsl.1 (121721503): (RefSeq) cathepsin L.1 [K01365; EC 3.4.22.15]
  121681567: pro-cathepsin H-like [K01366; EC 3.4.22.16]
  ctsh (121723739): (RefSeq) pro-cathepsin H [K01366; EC 3.4.22.16]
  121696317: cathepsin S-like isoform X1 [K01368; EC 3.4.22.27]
  ctss1 (121696319): (RefSeq) cathepsin S, ortholog 1 isoform X1 [K01368; EC 3.4.22.27]
  ctss2.1 (121720385): (RefSeq) cathepsin S, ortholog2, tandem duplicate 1 isoform X1 [K01368; EC 3.4.22.27]
  lgmn (121693127): (RefSeq) legumain [K01369; EC 3.4.22.34]
  121720383: cathepsin K-like [K01371; EC 3.4.22.38]
  121720384: cathepsin K-like [K01371; EC 3.4.22.38]
  121720390: cathepsin K-like [K01371; EC 3.4.22.38]
  121720392: cathepsin K-like isoform X1 [K01371; EC 3.4.22.38]
  ctsf (121682019): (RefSeq) cathepsin F [K01373; EC 3.4.22.41]
  ctso (121681479): (RefSeq) cathepsin O [K01374; EC 3.4.22.42]
  121705844: cathepsin D-like [K01379; EC 3.4.23.5]
  ctsd (121724473): (RefSeq) LOW QUALITY PROTEIN: cathepsin D [K01379; EC 3.4.23.5]
  nots (121698607): (RefSeq) nothepsin [K01382; EC 3.4.23.34]
  aga (121682033): (RefSeq) N(4)-(beta-N-acetylglucosaminyl)-L-asparaginase isoform X1 [K01444; EC 3.5.1.26]
  zgc:153169 (121685106): (RefSeq) N(4)-(Beta-N-acetylglucosaminyl)-L-asparaginase isoform X1 [K01444; EC 3.5.1.26]
  sgsh (121717957): (RefSeq) N-sulphoglucosamine sulphohydrolase isoform X1 [K01565; EC 3.10.1.1]
  atp6v1h (121705731): V-type H+-transporting ATPase subunit H [K02144]
  atp6v1ab (121688041): (RefSeq) V-type proton ATPase catalytic subunit A [K02145; EC 7.1.2.2]
  atp6v0d1 (121682144): V-type H+-transporting ATPase subunit d [K02146]
  atp6v1b2b (121679587): V-type H+-transporting ATPase subunit B [K02147]
  atp6v1b2a (121685136): V-type H+-transporting ATPase subunit B [K02147]
  atp6v1c2 (121693674): V-type H+-transporting ATPase subunit C [K02148]
  atp6v1c1b (121695945): V-type H+-transporting ATPase subunit C [K02148]
  atp6v1c1a (121721131): V-type H+-transporting ATPase subunit C [K02148]
  atp6v1d (121711362): V-type H+-transporting ATPase subunit D [K02149]
  atp6v1e1b (121697681): V-type H+-transporting ATPase subunit E [K02150]
  atp6v1f (121697211): V-type H+-transporting ATPase subunit F [K02151]
  atp6v1g1 (121681008): V-type H+-transporting ATPase subunit G [K02152]
  atp6v0e2 (121681519): V-type H+-transporting ATPase subunit e [K02153]
  atp6v0e1 (121681808): V-type H+-transporting ATPase subunit e [K02153]
  121709406: V-type H+-transporting ATPase subunit e [K02153]
  tcirg1b (121681869): V-type H+-transporting ATPase subunit a [K02154]
  atp6v0a2a (121689996): V-type H+-transporting ATPase subunit a [K02154]
  atp6v0a1b (121699848): V-type H+-transporting ATPase subunit a [K02154]
  121705418: V-type H+-transporting ATPase subunit a [K02154]
  121715869: V-type H+-transporting ATPase subunit a [K02154]
  tcirg1a (121718240): V-type H+-transporting ATPase subunit a [K02154]
  atp6v0cb (121700336): V-type H+-transporting ATPase 16kDa proteolipid subunit [K02155]
  atp6v0ca (121705008): V-type H+-transporting ATPase 16kDa proteolipid subunit [K02155]
  atp6v0b (121708397): V-type H+-transporting ATPase 21kDa proteolipid subunit [K03661]
  atp6ap1a (121713178): V-type H+-transporting ATPase S1 subunit [K03662]
  atp6ap1b (121713718): V-type H+-transporting ATPase S1 subunit [K03662]
  lamtor3 (121692560): ragulator complex protein LAMTOR3 [K04370]
  clta (121688107): clathrin light chain A [K04644]
  cltb (121694115): clathrin light chain B [K04645]
  cltcb (121683914): clathrin heavy chain [K04646]
  121709307: clathrin heavy chain [K04646]
  cltcl1 (121714927): clathrin heavy chain [K04646]
  mcoln1b (121706066): mucolipin 1 [K04992]
  121719123: mucolipin 1 [K04992]
  mcoln2 (121678371): mucolipin 2 [K04993]
  clcn7 (121705580): chloride channel 7 [K05016]
  tlr3 (121685271): toll-like receptor 3 [K05401]
  tlr7 (121702210): toll-like receptor 7 [K05404]
  abca2 (121715983): (RefSeq) ATP-binding cassette sub-family A member 2 isoform X1 [K05642]
  abca5 (121699684): (RefSeq) ATP-binding cassette sub-family A member 5 [K05648]
  abcb9 (121714798): (RefSeq) ATP-binding cassette sub-family B member 9 [K05656]
  pla2g15 (121724559): (RefSeq) group XV phospholipase A2 [K06129; EC 3.1.1.5]
  lamp1b (121698019): lysosomal-associated membrane protein 1/2 [K06528]
  121711585: insulin-like growth factor 2 receptor [K06564]
  mtor (121712776): (RefSeq) serine\/threonine-protein kinase mTOR isoform X1 [K07203; EC 2.7.11.1]
  rptor (121719241): regulatory associated protein of mTOR [K07204]
  zgc:100918 (121679986): (RefSeq) ras-related protein rab7 [K07897; EC 3.6.5.2]
  si:dkey-13a21.4 (121706636): (RefSeq) ras-related protein Rab-7a isoform X1 [K07897; EC 3.6.5.2]
  rab7a (121707065): (RefSeq) ras-related protein Rab-7a [K07897; EC 3.6.5.2]
  rab7b (121714772): (RefSeq) ras-related protein Rab-7b [K07897; EC 3.6.5.2]
  arl8a (121706574): ADP-ribosylation factor-like protein 8 [K07955]
  arl8ba (121707802): ADP-ribosylation factor-like protein 8 [K07955]
  slc2a6 (121715809): (RefSeq) solute carrier family 2, facilitated glucose transporter member 6 [K08144]
  gnptab (121697808): (RefSeq) N-acetylglucosamine-1-phosphotransferase subunits alpha\/beta [K08239; EC 2.7.8.17]
  mlst8 (121700068): target of rapamycin complex subunit LST8 [K08266]
  bloc1s4 (121695766): biogenesis of lysosome-related organelles complex 1 subunit 4 [K08366]
  stx17 (121720328): syntaxin 17 [K08491]
  snap29 (121714971): synaptosomal-associated protein 29 [K08509]
  vamp8 (121715392): vesicle-associated membrane protein 8 [K08512]
  vamp7 (121695039): vesicle-associated membrane protein 7 [K08515]
  ctsz (121706670): (RefSeq) cathepsin Z [K08568; EC 3.4.18.1]
  121719596: cathepsin Z [K08568; EC 3.4.18.1]
  tfe3b (121707122): transcription factor E3 [K09105]
  tfe3a (121713326): transcription factor E3 [K09105]
  mitfa (121707097): microphthalmia-associated transcription factor [K09455]
  121714218: microphthalmia-associated transcription factor [K09455]
  gnptg (121699886): N-acetylglucosamine-1-phosphate transferase, gamma subunit [K10087]
  m6pr (121721325): cation-dependent mannose-6-phosphate receptor [K10089]
  tlr9 (121713401): toll-like receptor 9 [K10161]
  tlr8b (121680130): toll-like receptor 8 [K10170]
  121702816: toll-like receptor 8 [K10170]
  si:dkey-192p21.6 (121685320): (RefSeq) heparan-alpha-glucosaminide N-acetyltransferase [K10532; EC 2.3.1.78]
  hgsnat (121711269): (RefSeq) heparan-alpha-glucosaminide N-acetyltransferase isoform X1 [K10532; EC 2.3.1.78]
  telo2 (121699668): telomere length regulation protein [K11137]
  121681178: AP-2 complex subunit alpha [K11824]
  ap2a1 (121704736): AP-2 complex subunit alpha [K11824]
  ap2b1 (121708553): AP-2 complex subunit beta-1 [K11825]
  ap2m1b (121684353): AP-2 complex subunit mu-1 [K11826]
  121720263: AP-2 complex subunit mu-1 [K11826]
  ap2s1 (121683532): AP-2 complex subunit sigma-1 [K11827]
  slc17a5 (121685091): (RefSeq) sialin [K12301]
  si:ch1073-513e17.1 (121695315): (RefSeq) sialin [K12301]
  entpd4 (121715223): (RefSeq) ectonucleoside triphosphate diphosphohydrolase 4 isoform X1 [K12305; EC 3.6.1.6]
  121677850: SPX domain-containing membrane protein At4g11810-like isoform X1 [K12307]
  mfsd8 (121690011): (RefSeq) major facilitator superfamily domain-containing protein 8 isoform X1 [K12307]
  mfsd8l2 (121707752): (RefSeq) major facilitator superfamily domain-containing protein 8 [K12307]
  glb1 (121714894): (RefSeq) beta-galactosidase [K12309; EC 3.2.1.23]
  ctbs (121677713): di-N-acetylchitobiase [K12310; EC 3.2.1.-]
  man2b1 (121718003): (RefSeq) LOW QUALITY PROTEIN: lysosomal alpha-mannosidase [K12311; EC 3.2.1.24]
  gaa (121706065): (RefSeq) lysosomal alpha-glucosidase isoform X1 [K12316; EC 3.2.1.20]
  gaa2 (121718824): (RefSeq) lysosomal alpha-glucosidase [K12316; EC 3.2.1.20]
  121694319: acid ceramidase-like [K12348; EC 3.5.1.23]
  asah1b (121717601): (RefSeq) acid ceramidase [K12348; EC 3.5.1.23]
  smpd1 (121709492): (RefSeq) sphingomyelin phosphodiesterase [K12350; EC 3.1.4.12]
  cln6a (121681402): ceroid-lipofuscinosis neuronal protein 6 [K12359]
  cln8 (121692953): ceroid-lipofuscinosis neuronal protein 8 [K12360]
  psap (121685635): saposin [K12382]
  sftpbb (121715849): saposin [K12382]
  gm2a (121694630): ganglioside GM2 activator [K12383]
  scarb2b (121680451): lysosome membrane protein 2 [K12384]
  scarb2c (121680452): lysosome membrane protein 2 [K12384]
  scarb2a (121715555): lysosome membrane protein 2 [K12384]
  npc1 (121716643): (RefSeq) NPC intracellular cholesterol transporter 1 isoform X1 [K12385]
  ctns (121678242): cystinosin [K12386]
  121695749: lysosomal-associated transmembrane protein [K12387]
  laptm4a (121711504): lysosomal-associated transmembrane protein [K12387]
  121721361: lysosomal-associated transmembrane protein [K12387]
  si:dkey-159a18.1 (121697778): sortilin [K12388]
  sort1b (121712821): sortilin [K12388]
  cln3 (121699554): battenin [K12389]
  cln5 (121688355): ceroid-lipofuscinosis neuronal protein 5 [K12390]
  ap1g2 (121677748): AP-1 complex subunit gamma-1 [K12391]
  ap1g1 (121682101): AP-1 complex subunit gamma-1 [K12391]
  ap1b1 (121715546): AP-1 complex subunit beta-1 [K12392]
  ap1m3 (121677591): AP-1 complex subunit mu [K12393]
  ap1m2 (121718203): AP-1 complex subunit mu [K12393]
  ap1m1 (121718488): AP-1 complex subunit mu [K12393]
  ap1s1 (121689761): AP-1 complex subunit sigma 1/2 [K12394]
  ap1s2 (121698261): AP-1 complex subunit sigma 1/2 [K12394]
  121724980: AP-1 complex subunit sigma 1/2 [K12394]
  ap1s3b (121716104): AP-1 complex subunit sigma-3 [K12395]
  ap3d1 (121677424): AP-3 complex subunit delta [K12396]
  ap3b1a (121679632): AP-3 complex subunit beta [K12397]
  121723228: AP-3 complex subunit beta [K12397]
  ap3s2 (121724562): AP-3 complex subunit sigma [K12399]
  ap4e1 (121724492): AP-4 complex subunit epsilon-1 [K12400]
  ap4b1 (121712750): AP-4 complex subunit beta-1 [K12401]
  ap4m1 (121709696): AP-4 complex subunit mu-1 [K12402]
  ap4s1 (121692705): AP-4 complex subunit sigma-1 [K12403]
  gga3b (121704945): ADP-ribosylation factor-binding protein GGA [K12404]
  gga1 (121718182): ADP-ribosylation factor-binding protein GGA [K12404]
  121718580: ADP-ribosylation factor-binding protein GGA [K12404]
  gga3a (121719768): ADP-ribosylation factor-binding protein GGA [K12404]
  si:ch211-122f10.4 (121694136): (RefSeq) cathepsin A-like isoform X1 [K13289; EC 3.4.16.5]
  ctsa (121707590): (RefSeq) lysosomal protective protein [K13289; EC 3.4.16.5]
  121705409: NPC intracellular cholesterol transporter 2-like [K13443]
  sumf1 (121707862): (RefSeq) formylglycine-generating enzyme [K13444; EC 1.8.3.7]
  slc36a4 (121683730): (RefSeq) proton-coupled amino acid transporter 4 isoform X1 [K14209]
  slc36a1 (121694344): (RefSeq) proton-coupled amino acid transporter 1 isoform X1 [K14209]
  acp5b (121688514): (RefSeq) tartrate-resistant acid phosphatase type 5b [K14379; EC 3.1.3.2]
  acp5a (121718763): (RefSeq) tartrate-resistant acid phosphatase type 5a [K14379; EC 3.1.3.2]
  acp2 (121682389): (RefSeq) lysosomal acid phosphatase [K14410; EC 3.1.3.2]
  slc15a4 (121714829): (RefSeq) solute carrier family 15 member 4 [K14638]
  slc38a9 (121680409): (RefSeq) sodium-coupled neutral amino acid transporter 9 [K14995]
  slc29a1a (121685380): (RefSeq) equilibrative nucleoside transporter 1a [K15014]
  slc29a3 (121685636): (RefSeq) equilibrative nucleoside transporter 3 [K15014]
  121689654: equilibrative nucleoside transporter 2 isoform X1 [K15014]
  slc29a1b (121718305): (RefSeq) equilibrative nucleoside transporter 1 isoform X1 [K15014]
  akt1s1 (121705859): proline-rich AKT1 substrate 1 [K16184]
  rraga (121693899): Ras-related GTP-binding protein A/B [K16185]
  rragd (121693454): Ras-related GTP-binding protein C/D [K16186]
  121695461: Ras-related GTP-binding protein C/D [K16186]
  rragca (121720922): Ras-related GTP-binding protein C/D [K16186]
  lamtor5 (121714323): ragulator complex protein LAMTOR5 [K16344]
  bloc1s2 (121678509): biogenesis of lysosome-related organelles complex 1 subunit 2 [K16750]
  tpcn1 (121708424): two pore calcium channel protein 1 [K16896]
  vps26a (121685442): vacuolar protein sorting-associated protein 26A/B [K18466]
  vps26b (121688136): vacuolar protein sorting-associated protein 26A/B [K18466]
  vps29 (121680722): vacuolar protein sorting-associated protein 29 [K18467]
  vps35 (121681316): vacuolar protein sorting-associated protein 35 [K18468]
  121707725: AP-5 complex subunit beta-1 [K19022]
  ap5z1 (121705286): AP-5 complex subunit zeta-1 [K19025]
  spg11 (121723219): spatacsin [K19026]
  zfyve26 (121693056): zinc finger FYVE domain-containing protein 26 [K19027]
  121684667: lipopolysaccharide-induced tumor necrosis factor-alpha factor [K19363]
  121704505: uncharacterized protein LOC121704505 isoform X1 [K19363]
  litaf (121705399): lipopolysaccharide-induced tumor necrosis factor-alpha factor [K19363]
  vps13c (121681595): vacuolar protein sorting-associated protein 13A/C [K19525]
  vps13a (121715619): vacuolar protein sorting-associated protein 13A/C [K19525]
  snapin (121695270): SNARE-associated protein Snapin [K20002]
  osbpl1a (121677684): oxysterol-binding protein-related protein 1/2 [K20174]
  osbpl2a (121713192): oxysterol-binding protein-related protein 1/2 [K20174]
  osbpl2b (121713418): oxysterol-binding protein-related protein 1/2 [K20174]
  121713785: oxysterol-binding protein-related protein 1/2 [K20174]
  vps11 (121708837): vacuolar protein sorting-associated protein 11 [K20179]
  vps16 (121698758): vacuolar protein sorting-associated protein 16 [K20180]
  vps18 (121711417): vacuolar protein sorting-associated protein 18 [K20181]
  vps33a (121690201): vacuolar protein sorting-associated protein 33A [K20182]
  vps39 (121692585): Vam6/Vps39-like protein vacuolar protein sorting-associated protein 39 [K20183]
  vps41 (121688619): vacuolar protein sorting-associated protein 41 [K20184]
  bloc1s1 (121707424): biogenesis of lysosome-related organelles complex 1 subunit 1 [K20185]
  bloc1s6 (121681346): biogenesis of lysosome-related organelles complex 1 subunit 6 [K20188]
  dtnbp1b (121695721): dysbindin [K20189]
  dtnbp1a (121720412): dysbindin [K20189]
  lamtor1 (121683354): ragulator complex protein LAMTOR1 [K20397]
  lamtor2 (121721406): ragulator complex protein LAMTOR2 [K20398]
  lamtor4 (121697212): ragulator complex protein LAMTOR4 [K20399]
  deptor (121705518): DEP domain-containing mTOR-interacting protein [K20402]
  si:dkeyp-97e7.9 (121707160): DEP domain-containing mTOR-interacting protein [K20402]
  tti1 (121713536): TELO2-interacting protein 1 [K20403]
  121712919: oxysterol-binding protein 1 [K20456]
  osbpl3a (121695925): oxysterol-binding protein-related protein 3/6/7 [K20463]
  osbpl7 (121700006): oxysterol-binding protein-related protein 3/6/7 [K20463]
  osbpl6 (121704006): oxysterol-binding protein-related protein 3/6/7 [K20463]
  121705362: oxysterol-binding protein-related protein 3/6/7 [K20463]
  osbpl3b (121720809): oxysterol-binding protein-related protein 3/6/7 [K20463]
  121681504: oxysterol-binding protein-related protein 5-like isoform X1 [K20464]
  osbpl5 (121724041): (RefSeq) oxysterol-binding protein-related protein 5 [K20464]
  kxd1 (121723314): KxDL motif-containing protein 1 [K20818]
  borcs5 (121723311): BLOC-1 related complex subunit 5 [K20819]
  borcs6 (121713820): BLOC-1 related complex subunit 6 [K20820]
  borcs7 (121684935): BLOC-1 related complex subunit 7 [K20821]
  borcs8 (121724883): BLOC-1 related complex subunit 8 [K20822]
  slc11a2 (121707806): (RefSeq) natural resistance-associated macrophage protein 2 isoform X1 [K21398]
  fig4a (121711077): phosphatidylinositol 3,5-bisphosphate 5-phosphatase [K22913; EC 3.1.3.-]
  plekhm1 (121700492): pleckstrin homology domain-containing family M member 1 [K23282]
  ostm1 (121711928): osteopetrosis-associated transmembrane protein 1 (chloride channel 7 beta subunit) [K23863]
  dmxl2 (121681397): rabconnectin-3a [K24155]
  dmxl1 (121716009): rabconnectin-3a [K24155]
  rogdi (121704527): protein rogdi [K24628]
  121679857: rabconnectin-3b [K24738]
  tmem175 (121715832): (RefSeq) endosomal\/lysosomal potassium channel TMEM175 [K24915]
  si:ch211-15d5.11 (121693063): nuclear receptor coactivator 7 [K25442]
  ncoa7b (121711368): nuclear receptor coactivator 7 [K25442]
  gpr155b (121698583): (RefSeq) integral membrane protein GPR155 isoform X1 [K28455]
  gpr155a (121704086): (RefSeq) integral membrane protein GPR155 [K28455]
